# Cellular respiration > oxidative phosphorylation > NADH dehydrogenase complex > non-core modules > component NDUFC2

Organism: Oryza sativa Kitaake
Source: MapMan bin assignment (PLAZA 5.0)

Genes assigned to this bin (1):
- OsKitaake07g151000

Identifier: 2.4.1.4.7
Parent bin: Cellular respiration > oxidative phosphorylation > NADH dehydrogenase complex > non-core modules
